Heme O biosynthesis in Halorientalis persicus

Class: Porphyrin-containing compound metabolism. Proteins placed by automatic annotation (unreviewed entries).

Sub-pathway: heme O from protoheme
Step 1 of 1: heme o synthase (EC 2.5.1.141). Genes: ctaB (SAMN05216388_1008125, A0A1H8M5U4)
  heme b + (2E,6E)-farnesyl diphosphate + H2O = Fe(II)-heme o + diphosphate [RHEA:28070]
